# Amino sugar and nucleotide sugar metabolism - Chelativorans sp. AA-79
KEGG pathway chea00520
Organism: Chelativorans sp. AA-79 (Prokaryotes > Bacteria > Alphaproteobacteria > Chelativorans)
Genes are placed on KEGG's reference pathway by orthology. The organism may not use every step.
Class: Metabolism > Glycan biosynthesis and metabolism

## UDP-MurNAc biosynthesis, Fru-6P => UDP-MurNAc (module M00995, complete in this genome)
(1) D-Fructose 6-phosphate => D-Glucosamine 6-phosphate. L-Glutamine + D-Fructose 6-phosphate <=> L-Glutamate + D-Glucosamine 6-phosphate (R00768, EC 2.6.1.16). Catalysed by glutamine---fructose-6-phosphate transaminase (isomerizing): PVE73_04020, glmS (PVE73_13120).
(2) D-Glucosamine 6-phosphate <=> alpha-D-Glucosamine 1-phosphate. alpha-D-Glucosamine 1-phosphate <=> D-Glucosamine 6-phosphate (R02060, EC 5.4.2.10). Catalysed by phosphoglucosamine mutase: glmM (PVE73_03280).
(3) alpha-D-Glucosamine 1-phosphate => N-Acetyl-alpha-D-glucosamine 1-phosphate. Acetyl-CoA + alpha-D-Glucosamine 1-phosphate <=> CoA + N-Acetyl-alpha-D-glucosamine 1-phosphate (R05332, EC 2.3.1.157). Catalysed by bifunctional UDP-N-acetylglucosamine pyrophosphorylase / glucosamine-1-phosphate N-acetyltransferase: glmU (PVE73_15415).
(4) N-Acetyl-alpha-D-glucosamine 1-phosphate => UDP-N-acetyl-alpha-D-glucosamine. UTP + N-Acetyl-alpha-D-glucosamine 1-phosphate <=> Diphosphate + UDP-N-acetyl-alpha-D-glucosamine (R00416, EC 2.7.7.23). Catalysed by bifunctional UDP-N-acetylglucosamine pyrophosphorylase / glucosamine-1-phosphate N-acetyltransferase: glmU.
(5) UDP-N-acetyl-alpha-D-glucosamine => UDP-N-acetyl-3-(1-carboxyvinyl)-D-glucosamine. Phosphoenolpyruvate + UDP-N-acetyl-alpha-D-glucosamine <=> UDP-N-acetyl-3-(1-carboxyvinyl)-D-glucosamine + Orthophosphate (R00660, EC 2.5.1.7). Catalysed by UDP-N-acetylglucosamine 1-carboxyvinyltransferase: murA (PVE73_10090), murA (PVE73_22465).
(6) UDP-N-acetyl-3-(1-carboxyvinyl)-D-glucosamine => UDP-N-acetylmuramate. UDP-N-acetylmuramate + NAD+ <=> UDP-N-acetyl-3-(1-carboxyvinyl)-D-glucosamine + NADH + H+ (R03191, EC 1.3.1.98). Catalysed by UDP-N-acetylmuramate dehydrogenase: murB (PVE73_10650). Alternatively: UDP-N-acetylmuramate + NADP+ <=> UDP-N-acetyl-3-(1-carboxyvinyl)-D-glucosamine + NADPH + H+ (R03192, EC 1.3.1.98). Catalysed by UDP-N-acetylmuramate dehydrogenase: murB.

## UDP-Glc biosynthesis, Glc => UDP-Glc (module M00549, complete in this genome)
(1) alpha-D-Glucose => alpha-D-Glucose 6-phosphate. ATP + alpha-D-Glucose <=> ADP + alpha-D-Glucose 6-phosphate (R01786, EC 2.7.1.2). Catalysed by glucokinase: PVE73_00550, glk (PVE73_07270).
(2) alpha-D-Glucose 6-phosphate <=> D-Glucose 1-phosphate. D-Glucose 1-phosphate <=> alpha-D-Glucose 6-phosphate (R00959, EC 5.4.2.2). Catalysed by phosphomannomutase / phosphoglucomutase: PVE73_17040.
(3) D-Glucose 1-phosphate <=> UDP-glucose. UTP + D-Glucose 1-phosphate <=> Diphosphate + UDP-glucose (R00289, EC 2.7.7.9). Catalysed by UTP--glucose-1-phosphate uridylyltransferase: galU (PVE73_05210), PVE73_19045.

## GDP-D-Rha4N biosynthesis, Fru-6P => GDP-D-Rha4N (module M01006, complete in this genome)
(1) D-Fructose 6-phosphate <=> D-Mannose 6-phosphate. D-Mannose 6-phosphate <=> D-Fructose 6-phosphate (R00772, EC 5.3.1.8). Catalysed by mannose-1-phosphate guanylyltransferase / mannose-6-phosphate isomerase: PVE73_19985, PVE73_20250.
(2) D-Mannose 6-phosphate <=> D-Mannose 1-phosphate (R01818, EC 5.4.2.8). Catalysed by phosphomannomutase / phosphoglucomutase: PVE73_17040.
(3) D-Mannose 1-phosphate <=> GDP-mannose. GTP + D-Mannose 1-phosphate <=> Diphosphate + GDP-mannose (R00885, EC 2.7.7.13). Catalysed by mannose-1-phosphate guanylyltransferase / mannose-6-phosphate isomerase: PVE73_19985, PVE73_20250.
(4) GDP-mannose => GDP-4-dehydro-6-deoxy-D-mannose. GDP-mannose <=> GDP-4-dehydro-6-deoxy-D-mannose + H2O (R00888, EC 4.2.1.47). Catalysed by GDPmannose 4,6-dehydratase: gmd (PVE73_19990).
(5) GDP-4-dehydro-6-deoxy-D-mannose => GDP-4-amino-4,6-dideoxy-alpha-D-mannose. GDP-4-amino-4,6-dideoxy-alpha-D-mannose + 2-Oxoglutarate <=> GDP-4-dehydro-6-deoxy-D-mannose + L-Glutamate (R10460, EC 2.6.1.102). Catalysed by perosamine synthetase: PVE73_19995.

## UDP-GlcA/GalA biosynthesis, UDP-Glc => UDP-GlcA => UDP-GalA (module M00999, complete in this genome)
(1) UDP-glucose => UDP-glucuronate. UDP-glucose + H2O + 2 NAD+ <=> UDP-glucuronate + 2 NADH + 2 H+ (R00286, EC 1.1.1.22). Catalysed by UDPglucose 6-dehydrogenase: PVE73_04460.
(2) UDP-glucuronate <=> UDP-D-galacturonate (R01385, EC 5.1.3.6). Catalysed by UDP-glucuronate 4-epimerase: PVE73_23930.

## UDP-MurNAc biosynthesis, anhMurNAc => UDP-MurNAc (module M00996, partly present)
(1) 1,6-Anhydro-N-acetyl-beta-muramate => N-Acetylmuramic acid 6-phosphate. ATP + 1,6-Anhydro-N-acetyl-beta-muramate + H2O <=> ADP + N-Acetylmuramic acid 6-phosphate (R12755, EC 2.7.1.170). Catalysed by anhydro-N-acetylmuramic acid kinase: PVE73_10130.
(2) N-Acetylmuramic acid 6-phosphate => N-Acetylmuramate. Reaction R11785. No gene is listed for this step.
(3) N-Acetylmuramate => N-Acetylmuramic acid alpha-1-phosphate. N-Acetylmuramate + ATP <=> N-Acetylmuramic acid alpha-1-phosphate + ADP (R11024, EC 2.7.1.221). Catalysed by N-acetylmuramate 1-kinase: tsaE (PVE73_00185).
(4) N-Acetylmuramic acid alpha-1-phosphate => UDP-N-acetylmuramate. N-Acetylmuramic acid alpha-1-phosphate + UTP <=> UDP-N-acetylmuramate + Diphosphate (R11025, EC 2.7.7.99). Catalysed by N-acetyl-alpha-D-muramate 1-phosphate uridylyltransferase: PVE73_00190.

## Further reactions
* UDP-glucuronate => UDP-D-xylose. UDP-glucuronate <=> UDP-D-xylose + CO2 (R01384, EC 4.1.1.35). Catalysed by UDP-glucuronate decarboxylase: PVE73_04500.
* UDP-glucose <=> UDP-alpha-D-galactose (R00291, EC 5.1.3.2). Catalysed by UDP-glucose 4-epimerase: galE (PVE73_17070).
* D-Glucosamine 6-phosphate => D-Fructose 6-phosphate. D-Glucosamine 6-phosphate + H2O <=> D-Fructose 6-phosphate + Ammonia (R00765, EC 3.5.99.6). Catalysed by glucosamine-6-phosphate deaminase: PVE73_22290.
* N-Acetyl-D-mannosamine => N-Acetyl-D-mannosamine 6-phosphate. ATP + N-Acetyl-D-mannosamine <=> ADP + N-Acetyl-D-mannosamine 6-phosphate (R02705, EC 2.7.1.60). Catalysed by N-acylmannosamine kinase: PVE73_14165.
* N-Acetyl-D-mannosamine 6-phosphate <=> N-Acetyl-D-glucosamine 6-phosphate. N-Acetyl-D-glucosamine 6-phosphate <=> N-Acetyl-D-mannosamine 6-phosphate (R02087, EC 5.1.3.9). Catalysed by N-acylglucosamine-6-phosphate 2-epimerase: PVE73_14160.
* N-Acetyl-D-glucosamine 6-phosphate => D-Glucosamine 6-phosphate. N-Acetyl-D-glucosamine 6-phosphate + H2O <=> D-Glucosamine 6-phosphate + Acetate (R02059, EC 3.5.1.25). Catalysed by N-acetylglucosamine-6-phosphate deacetylase: nagA (PVE73_04025), PVE73_22280.
* N-Acetyl-D-glucosamine => N-Acetyl-alpha-D-glucosamine 1-phosphate. N-Acetyl-D-glucosamine + ATP <=> N-Acetyl-alpha-D-glucosamine 1-phosphate + ADP (R08968, EC 2.7.1.162, 2.7.1.-). Catalysed by N-acetylmuramate 1-kinase: tsaE.
* D-Glucosamine => D-Glucosamine 6-phosphate. ATP + D-Glucosamine <=> ADP + D-Glucosamine 6-phosphate (R01961, EC 2.7.1.8). Catalysed by glucosamine kinase: PVE73_05395, PVE73_10095.
* Chitobiose => N-Acetyl-D-glucosamine. Chitobiose + H2O <=> 2 N-Acetyl-D-glucosamine (R00022, EC 3.2.1.52). Catalysed by beta-N-acetylhexosaminidase: nagZ (PVE73_14455).
* N-Acetylmuramic acid 6-phosphate <=> N-Acetyl-D-glucosamine 6-phosphate. (R)-Lactate + N-Acetyl-D-glucosamine 6-phosphate <=> N-Acetylmuramic acid 6-phosphate + H2O (R08555, EC 4.2.1.126). Catalysed by N-acetylmuramic acid 6-phosphate etherase: murQ (PVE73_10100).
* alpha-D-Glucose 6-phosphate <=> beta-D-Fructose 6-phosphate (R02740, EC 5.3.1.9). Catalysed by glucose-6-phosphate isomerase: pgi (PVE73_00050).
* alpha-D-Glucose 6-phosphate <=> D-Fructose 6-phosphate (R13199, EC 5.3.1.9). Catalysed by glucose-6-phosphate isomerase: pgi.
* D-Glucose 1-phosphate => dTDP-glucose. dTTP + D-Glucose 1-phosphate <=> Diphosphate + dTDP-glucose (R02328, EC 2.7.7.24). Catalysed by glucose-1-phosphate thymidylyltransferase: rfbA (PVE73_04590).
* UDP-glucose => UDP-6-sulfoquinovose. UDP-glucose + Sulfite <=> UDP-6-sulfoquinovose + H2O (R05775, EC 3.13.1.1). Catalysed by UDP-sulfoquinovose synthase: PVE73_09705.
* 1,4-beta-D-Xylan => D-Xylose. D-Xylose + 1,4-beta-D-Xylan <=> 1,4-beta-D-Xylan + H2O (R01433, EC 3.2.1.37). Catalysed by xylan 1,4-beta-xylosidase: PVE73_20360.
* Arabinan => L-Arabinose. Arabinan + H2O <=> Arabinan + L-Arabinose (R01762, EC 3.2.1.55). Catalysed by alpha-L-arabinofuranosidase: PVE73_08420.
* D-Mannose => D-Mannose 6-phosphate. Protein N(pi)-phospho-L-histidine + D-Mannose <=> Protein histidine + D-Mannose 6-phosphate (R02630, EC 2.7.1.191). Catalysed by mannose PTS system EIIA component: PVE73_00165.
* D-Fructose => D-Fructose 6-phosphate. ATP + D-Fructose <=> ADP + D-Fructose 6-phosphate (R00760, EC 2.7.1.4). Catalysed by fructokinase: PVE73_17015.

## Compounds on the reference map, across all species
UDP-glucose; D-Glucose; UDP-N-acetyl-alpha-D-glucosamine; UDP-alpha-D-galactose; D-Fructose 6-phosphate; D-Fructose; GDP-mannose; D-Glucose 1-phosphate; N-Acetyl-D-glucosamine; D-Mannose; UDP-glucuronate; D-Xylose; UDP-D-xylose; D-Glucuronate; UDP-N-acetyl-D-galactosamine; D-Arabinose; L-Arabinose; alpha-D-Glucose; D-Mannose 6-phosphate; GDP-L-fucose; D-Glucosamine; D-Galacturonate; D-Glucosamine 6-phosphate; N-Acetyl-D-glucosamine 6-phosphate; GDP-glucose; alpha-D-Galactose 1-phosphate; Chitin; ADP-glucose; CDP-glucose; UDP-D-galacturonate; D-Mannose 1-phosphate; N-Acetyl-D-mannosamine; alpha-D-Glucose 6-phosphate; Pectin; Chitosan; dTDP-glucose; UDP-L-arabinose; GDP-D-mannuronate; alpha-D-Galactose; L-Fucose; UDP-N-acetylmuramate; N-Acetyl-D-galactosamine; UDP-N-acetyl-D-mannosamine; UDP-apiose; Chitobiose; D-Galactosamine; GDP-L-galactose; 1,4-beta-D-Xylan; Arabinan; N-Acetylmuramate; L-Fucose 1-phosphate; UDP-alpha-D-galactofuranose; alpha-D-Xylose 1-phosphate; beta-L-Arabinose 1-phosphate; 1-Phospho-alpha-D-galacturonate; N-Acetyl-D-mannosamine 6-phosphate; N-Acetyl-alpha-D-glucosamine 1-phosphate; UDP-N-acetyl-3-(1-carboxyvinyl)-D-glucosamine; D-Glucuronate 1-phosphate; D-Glucosaminide; alpha-D-Glucosamine 1-phosphate; N-Acetyl-D-galactosamine 6-phosphate; D-Galactosamine 6-phosphate; UDP-6-sulfoquinovose; GDP-L-gulose; alpha-D-Arabinopyranose 1-phosphate; N-Acetylmuramic acid 6-phosphate; GDP-D-arabinopyranose; N-Acetyl-alpha-D-galactosamine 1-phosphate; UDP-L-arabinofuranose; 1,6-Anhydro-N-acetyl-beta-muramate; N-Acetylmuramic acid alpha-1-phosphate; alpha-D-Galactosamine 1-phosphate

## Modules complete in this genome
* UDP-Glc biosynthesis, Glc => UDP-Glc (M00549)
* UDP-GlcNAc biosynthesis, prokaryotes, Fru-6P => UDP-GlcNAc (M00909)
* UDP-MurNAc biosynthesis, Fru-6P => UDP-MurNAc (M00995)
* UDP-GlcA/GalA biosynthesis, UDP-Glc => UDP-GlcA => UDP-GalA (M00999)
* GDP-D-Rha4N biosynthesis, Fru-6P => GDP-D-Rha4N (M01006)
* GDP-Man biosynthesis, Fru-6P => GDP-Man (M01000)

## Related pathways
* Glycolysis / Gluconeogenesis; Pentose and glucuronate interconversions; Fructose and mannose metabolism; Galactose metabolism; Ascorbate and aldarate metabolism; Starch and sucrose metabolism; Streptomycin biosynthesis; Polyketide sugar unit biosynthesis; Acarbose and validamycin biosynthesis; Lipopolysaccharide biosynthesis; Biosynthesis of various nucleotide sugars; Peptidoglycan biosynthesis
